Lipid IV(A) biosynthesis in Luteimonas salinisoli

Class: Glycolipid biosynthesis. Proteins placed by automatic annotation (unreviewed entries).

Sub-pathway: lipid IV(A) from (3R)-3-hydroxytetradecanoyl-[acyl-carrier-protein] and UDP-N-acetyl-alpha-D-glucosamine
Step 1 of 6: acyl-[acyl-carrier-protein]--UDP-N-acetylglucosamine O-acyltransferase (EC 2.3.1.129). Genes: lpxA (H0E84_16850, A0A853JHI6)
  a (3R)-hydroxyacyl-[ACP] + UDP-N-acetyl-alpha-D-glucosamine = a UDP-3-O-[(3R)-3-hydroxyacyl]-N-acetyl-alpha-D-glucosamine + holo-[ACP] [RHEA:67812]
Step 2 of 6: UDP-3-O-acyl-N-acetylglucosamine deacetylase (EC 3.5.1.108). Genes: lpxC (H0E84_18490, A0A853JIU0)
  a UDP-3-O-[(3R)-3-hydroxyacyl]-N-acetyl-alpha-D-glucosamine + H2O = a UDP-3-O-[(3R)-3-hydroxyacyl]-alpha-D-glucosamine + acetate [RHEA:67816]
Step 4 of 6: UDP-2,3-diacylglucosamine diphosphatase (EC 3.6.1.54). Genes: lpxH (H0E84_14625, A0A853JFW1)
  UDP-2-N,3-O-bis[(3R)-3-hydroxytetradecanoyl]-alpha-D-glucosamine + H2O = 2-N,3-O-bis[(3R)-3-hydroxytetradecanoyl]-alpha-D-glucosaminyl 1-phosphate + UMP + 2 H(+) [RHEA:25213]
Step 6 of 6: tetraacyldisaccharide 4'-kinase (EC 2.7.1.130). Genes: lpxK (H0E84_11550, A0A853JCL4)
  a lipid A disaccharide + ATP = a lipid IVA + ADP + H(+) [RHEA:67840]
